EMBL GEMs Clostridium cellulovorans 743B: Pyrimidine metabolism
Organism: Clostridium cellulovorans 743B
4 reactions and 4 genes.
The model file names no subsystems; reactions are grouped by the subsystem or pathway that their identifiers have in BiGG, VMH, KEGG or MetaCyc, so a group may be only a fragment of its pathway.

- DCMP + H+ + H2O <-> DUMP + Ammonium in the cytosol. DCMP deaminase (EC 3.5.4.12), encoded by WP_010076662.1.
- Cytosine + Alpha-D-Ribose 1-phosphate -> Cytidine + Phosphate in the cytosol. Pyrimidine-nucleoside phosphorylase (cytosine) (EC 2.4.2.2), encoded by WP_010076995.1.
- Cytidine + ITP -> CMP + H+ + IDP in the cytosol. ITP:cytidine 5'-phosphotransferase (EC 2.7.1.48), encoded by WP_010077202.1.
- ITP + Uridine -> H+ + IDP + UMP in the cytosol. Uridine kinase (ITP:Uridine) (EC 2.7.1.48), encoded by WP_010074759.1 or WP_010077202.1.